One subsystem of EMBL GEMs Desulfitobacterium metallireducens DSM 15288 853 15A, a genome-scale metabolic model of Desulfitobacterium metallireducens DSM 15288 853 15A: 4 reactions and 4 genes.
The model file names no subsystems; reactions are grouped by the subsystem or pathway that their identifiers have in BiGG, VMH, KEGG or MetaCyc, so a group may be only a fragment of its pathway.

- AMP + Inorganic triphosphate <-> ADP + Diphosphate in the cytosol. Adenylate kinase (Inorganic triphosphate) (EC 2.7.4.3), encoded by WP_006716357.1.
- CMP + H+ + H2O -> Ammonium + UMP in the cytosol. CMP deaminase (EC 3.5.4.12), encoded by WP_006716801.1.
- ATP + Ammonium + UTP -> ADP + CTP + 2 H+ + Phosphate in the cytosol. CTP synthase  NH3 (EC 6.3.4.2), encoded by WP_006716773.1.
- H+ + H2O + 5-Methylcytosine <-> Ammonium + Thymine in the cytosol. 5-Methylcytosine aminohydrolase (EC 3.5.4.1), encoded by WP_006717690.1.

Genes: WP_006716357.1, WP_006716801.1, WP_006716773.1, WP_006717690.1

Subsystem: Nucleotide Metabolism